A KEGG organism pathway
Organism: Castanea sativa (European chestnut) (Eukaryotes > Plants > Eudicots > Beech family)
Genes are placed on KEGG's reference pathway by orthology. The organism may not use every step.
Only part of this genome's gene assignments is listed here.

Reactions:
- Pelargonidin => Pelargonidin 3-O-glucoside. Pelargonidin + UDP-glucose <=> Pelargonidin 3-O-glucoside + UDP (R06534, EC 2.4.1.115). Catalysed by anthocyanidin 3-O-glucosyltransferase: 142618401.
- Cyanidin => Cyanidin 3-O-glucoside. Cyanidin + UDP-glucose <=> Cyanidin 3-O-glucoside + UDP (R06535, EC 2.4.1.115). Catalysed by anthocyanidin 3-O-glucosyltransferase: 142618401.
- Delphinidin => Delphinidin 3-O-glucoside. Delphinidin + UDP-glucose <=> Delphinidin 3-O-glucoside + UDP (R06536, EC 2.4.1.115). Catalysed by anthocyanidin 3-O-glucosyltransferase: 142618401.

The pathway described above: Anthocyanin biosynthesis - Castanea sativa (European chestnut)
KEGG pathway csaa00942
Class: Metabolism > Biosynthesis of other secondary metabolites
